Phenylalanine metabolism - Martes martes (European pine marten)
KEGG pathway mmaq00360
Organism: Martes martes (European pine marten)
Genes are placed on KEGG's reference pathway by orthology. The organism may not use every step.
Only part of this genome's gene assignments is listed here.
Class: Metabolism > Amino acid metabolism

Reactions:
Phenylpyruvate <=> L-Phenylalanine. L-Phenylalanine + 2-Oxoglutarate <=> Phenylpyruvate + L-Glutamate (R00694, EC 2.6.1.1, 2.6.1.5). Catalysed by tyrosine aminotransferase: TAT (308358824); aspartate aminotransferase, mitochondrial: GOT2 (308358000).
Phenylpyruvate <=> 2-Hydroxy-3-phenylpropenoate (R01378, EC 5.3.2.1). Catalysed by phenylpyruvate tautomerase: MIF (308354474).
Phenethylamine <=> Phenylacetaldehyde. Phenethylamine + Oxygen + H2O <=> Phenylacetaldehyde + Ammonia + Hydrogen peroxide (R02613, EC 1.4.3.21). Catalysed by primary-amine oxidase: AOC2 (308356988), AOC3 (308357058), LOC308357093 (308357093).
